Pathway: Steroid biosynthesis - Capra hircus (goat)
KEGG pathway chx00100
Organism: Capra hircus (goat) (Eukaryotes > Animals > Mammals > Artiodactyla)
The steps and any description are KEGG's general ones. This genome's genes are matched to them by orthology.
Class: Metabolism > Lipid metabolism

Cholesterol biosynthesis, FPP => cholesterol (module M00101, complete in this genome)
(1) trans,trans-Farnesyl diphosphate => Presqualene diphosphate. 2 trans,trans-Farnesyl diphosphate <=> Diphosphate + Presqualene diphosphate (R00702, EC 2.5.1.21). Catalysed by farnesyl-diphosphate farnesyltransferase: FDFT1 (102173564).
(2) Presqualene diphosphate => Squalene. Presqualene diphosphate + NADPH + H+ <=> Diphosphate + Squalene + NADP+ (R02872, EC 2.5.1.21). Catalysed by farnesyl-diphosphate farnesyltransferase: FDFT1.
(3) Squalene => (S)-2,3-Epoxysqualene. Squalene + Oxygen + [Reduced NADPH---hemoprotein reductase] <=> (S)-2,3-Epoxysqualene + [Oxidized NADPH---hemoprotein reductase] + H2O (R02874, EC 1.14.14.17). Catalysed by squalene monooxygenase: SQLE (102187506).
(4) (S)-2,3-Epoxysqualene <=> Lanosterol (R03199, EC 5.4.99.7). Catalysed by lanosterol synthase: LSS (102175810).
(5) Lanosterol => 4,4-Dimethyl-5alpha-cholesta-8,14,24-trien-3beta-ol. Lanosterol + 3 [Reduced NADPH---hemoprotein reductase] + 3 Oxygen <=> 4,4-Dimethyl-5alpha-cholesta-8,14,24-trien-3beta-ol + Formate + 3 [Oxidized NADPH---hemoprotein reductase] + 4 H2O (R05640, EC 1.14.14.154). Catalysed by sterol 14alpha-demethylase: CYP51A1 (102177400).
(6) 4,4-Dimethyl-5alpha-cholesta-8,14,24-trien-3beta-ol => 14-Demethyllanosterol. 14-Demethyllanosterol + NADP+ <=> 4,4-Dimethyl-5alpha-cholesta-8,14,24-trien-3beta-ol + NADPH + H+ (R05639, EC 1.3.1.70). Catalysed by Delta14-sterol reductase: TM7SF2 (100861120); Delta14-sterol reductase (lamin-B receptor): LBR (102187420).
(7) 14-Demethyllanosterol => 4alpha-Methylzymosterol-4-carboxylate. 14-Demethyllanosterol + 6 Ferrocytochrome b5 + 3 Oxygen + 6 H+ <=> 4alpha-Methylzymosterol-4-carboxylate + 6 Ferricytochrome b5 + 4 H2O (R07509, EC 1.14.18.9). Catalysed by methylsterol monooxygenase: MSMO1 (102180413).
(8) 4alpha-Methylzymosterol-4-carboxylate => 3-Keto-4-methylzymosterol. 4alpha-Methylzymosterol-4-carboxylate + NADP+ <=> 3-Keto-4-methylzymosterol + NADPH + H+ + CO2 (R07494, EC 1.1.1.170). Catalysed by sterol-4alpha-carboxylate 3-dehydrogenase (decarboxylating): NSDHL (102173170).
(9) 3-Keto-4-methylzymosterol => 4alpha-Methylzymosterol. 3-Keto-4-methylzymosterol + NADPH + H+ <=> 4alpha-Methylzymosterol + NADP+ (R07495, EC 1.1.1.270). Catalysed by 17beta-estradiol 17-dehydrogenase / 3beta-hydroxysteroid 3-dehydrogenase: HSD17B7 (102179058).
(10) 4alpha-Methylzymosterol => 4alpha-Carboxy-5alpha-cholesta-8,24-dien-3beta-ol. 4alpha-Methylzymosterol + 6 Ferrocytochrome b5 + 3 Oxygen + 6 H+ <=> 4alpha-Carboxy-5alpha-cholesta-8,24-dien-3beta-ol + 6 Ferricytochrome b5 + 4 H2O (R12403, EC 1.14.18.9). Catalysed by methylsterol monooxygenase: MSMO1.
(11) 4alpha-Carboxy-5alpha-cholesta-8,24-dien-3beta-ol => Zymosterone. 4alpha-Carboxy-5alpha-cholesta-8,24-dien-3beta-ol + NADP+ <=> Zymosterone + NADPH + H+ + CO2 (R12404, EC 1.1.1.170). Catalysed by sterol-4alpha-carboxylate 3-dehydrogenase (decarboxylating): NSDHL.
(12) Zymosterone => Zymosterol. Zymosterone + NADPH + H+ <=> Zymosterol + NADP+ (R12405, EC 1.1.1.270). Catalysed by 17beta-estradiol 17-dehydrogenase / 3beta-hydroxysteroid 3-dehydrogenase: HSD17B7.
(13) Zymosterol <=> 5alpha-Cholest-8-en-3beta-ol. Zymosterol + NADPH + H+ <=> 5alpha-Cholest-8-en-3beta-ol + NADP+ (R07498, EC 1.3.1.72). Catalysed by Delta24-sterol reductase: DHCR24 (102172859).
(14) 5alpha-Cholest-8-en-3beta-ol => Lathosterol. Lathosterol <=> 5alpha-Cholest-8-en-3beta-ol (R03353, EC 5.3.3.5). Catalysed by cholestenol Delta-isomerase: EBP (102177226).
(15) Lathosterol => 7-Dehydrocholesterol. Lathosterol + 2 Ferrocytochrome b5 + Oxygen + 2 H+ <=> 7-Dehydrocholesterol + 2 Ferricytochrome b5 + 2 H2O (R07215, EC 1.14.19.20). Catalysed by Delta7-sterol 5-desaturase: SC5D (102180515).
(16) 7-Dehydrocholesterol => Cholesterol. Cholesterol + NAD+ <=> 7-Dehydrocholesterol + NADH + H+ (R01451, EC 1.3.1.21). Catalysed by 7-dehydrocholesterol reductase: DHCR7 (102171848). Alternatively: Cholesterol + NADP+ <=> 7-Dehydrocholesterol + NADPH + H+ (R01456, EC 1.3.1.21). Catalysed by 7-dehydrocholesterol reductase: DHCR7.

Cholecalciferol biosynthesis (module M00103, complete in this genome)
(1) 7-Dehydrocholesterol => Vitamin D3. 7-Dehydrocholesterol + hn <=> Vitamin D3 (R03311). Non-enzymatic.
(2) Vitamin D3 => Calcidiol. Calcidiol + [Oxidized NADPH---hemoprotein reductase] + H2O <=> Vitamin D3 + [Reduced NADPH---hemoprotein reductase] + Oxygen (R03611, EC 1.14.14.24). Catalysed by vitamin D 25-hydroxylase: CYP2R1 (102190621).
(3) Calcidiol => Calcitriol. Calcidiol + 2 Reduced adrenal ferredoxin + 2 H+ + Oxygen <=> Calcitriol + Oxidized adrenal ferredoxin + H2O (R03610, EC 1.14.15.18). Catalysed by calcidiol 1-monooxygenase (25-hydroxyvitamin D3 1alpha-hydroxylase): CYP27B1 (102170758).

Further reactions
- Obtusifoliol => 4alpha-Methyl-5alpha-ergosta-8,14,24(28)-trien-3beta-ol. Obtusifoliol + 3 [Reduced NADPH---hemoprotein reductase] + 3 Oxygen <=> 4alpha-Methyl-5alpha-ergosta-8,14,24(28)-trien-3beta-ol + Formate + 3 [Oxidized NADPH---hemoprotein reductase] + 4 H2O (R05731, EC 1.14.14.154). Catalysed by sterol 14alpha-demethylase: CYP51A1.
- 4alpha-Methyl-5alpha-ergosta-8,14,24(28)-trien-3beta-ol => 4alpha-Methylfecosterol. 4alpha-Methyl-5alpha-ergosta-8,14,24(28)-trien-3beta-ol + NADPH + H+ <=> 4alpha-Methylfecosterol + NADP+ (R07483, EC 1.3.1.70). Catalysed by Delta14-sterol reductase: TM7SF2.
- 4alpha-Methylfecosterol <=> 24-Methylenelophenol (R07484, EC 5.3.3.5). Catalysed by cholestenol Delta-isomerase: EBP.
- Delta7-Avenasterol => 5-Dehydroavenasterol. Delta7-Avenasterol + 2 Ferrocytochrome b5 + Oxygen + 2 H+ <=> 5-Dehydroavenasterol + 2 Ferricytochrome b5 + 2 H2O (R07486, EC 1.14.19.20). Catalysed by Delta7-sterol 5-desaturase: SC5D.
- 5-Dehydroavenasterol <=> Isofucosterol (R07487, EC 1.3.1.21). Catalysed by 7-dehydrocholesterol reductase: DHCR7.
- Isofucosterol => beta-Sitosterol. Isofucosterol + NADPH + H+ <=> beta-Sitosterol + NADP+ (R07488, EC 1.3.1.-). Catalysed by Delta24-sterol reductase: DHCR24.
- Episterol => 5-Dehydroepisterol. Episterol + 2 Ferrocytochrome b5 + Oxygen + 2 H+ <=> 5-Dehydroepisterol + 2 Ferricytochrome b5 + 2 H2O (R07491, EC 1.14.19.20). Catalysed by Delta7-sterol 5-desaturase: SC5D.
- 5-Dehydroepisterol <=> 24-Methylenecholesterol (R07492, EC 1.3.1.21). Catalysed by 7-dehydrocholesterol reductase: DHCR7.
- 24-Methylenecholesterol => Campesterol. 24-Methylenecholesterol + NADPH + H+ <=> Campesterol + NADP+ (R07493, EC 1.3.1.-). Catalysed by Delta24-sterol reductase: DHCR24.
- Episterol => 5,7,24(28)-Ergostatrienol. Episterol + 2 Ferrocytochrome b5 + Oxygen + 2 H+ <=> 5,7,24(28)-Ergostatrienol + 2 Ferricytochrome b5 + 2 H2O (R07505). Catalysed by Delta7-sterol 5-desaturase: SC5D.
- 24-Methylenecholesterol => 24-epi-Campesterol. 24-Methylenecholesterol + NADPH + H+ <=> 24-epi-Campesterol + NADP+ (R11096, EC 1.3.1.-). Catalysed by Delta24-sterol reductase: DHCR24.
- Lanosterol <=> 24,25-Dihydrolanosterol. Lanosterol + NADPH + H+ <=> 24,25-Dihydrolanosterol + NADP+ (R03689, EC 1.3.1.72). Catalysed by Delta24-sterol reductase: DHCR24.
- Lanosterol => 4,4-Dimethyl-5alpha-cholesta-8,14,24-trien-3beta-ol. Lanosterol + 6 Reduced ferredoxin + 6 H+ + 3 Oxygen <=> 4,4-Dimethyl-5alpha-cholesta-8,14,24-trien-3beta-ol + Formate + 6 Oxidized ferredoxin + 4 H2O (R12323, EC 1.14.15.36). Catalysed by sterol 14alpha-demethylase: CYP51A1.
- 14-Demethyllanosterol <=> 4,4-Dimethyl-5alpha-cholesta-8-en-3beta-ol. 14-Demethyllanosterol + NADPH + H+ <=> 4,4-Dimethyl-5alpha-cholesta-8-en-3beta-ol + NADP+ (R07499, EC 1.3.1.72). Catalysed by Delta24-sterol reductase: DHCR24.
- Zymosterol <=> 5alpha-Cholesta-7,24-dien-3beta-ol (R04804, EC 5.3.3.5). Catalysed by cholestenol Delta-isomerase: EBP.
- 7-Dehydrodesmosterol <=> 7-Dehydrocholesterol. 7-Dehydrodesmosterol + NADPH + H+ <=> 7-Dehydrocholesterol + NADP+ (R07507, EC 1.3.1.72). Catalysed by Delta24-sterol reductase: DHCR24.
- Lathosterol <=> 5alpha-Cholesta-7,24-dien-3beta-ol. Lathosterol + NADP+ <=> 5alpha-Cholesta-7,24-dien-3beta-ol + NADPH + H+ (R05703, EC 1.3.1.72). Catalysed by Delta24-sterol reductase: DHCR24.
- Cholesterol <=> Desmosterol. Cholesterol + NADP+ <=> Desmosterol + H+ + NADPH (R01457, EC 1.3.1.72). Catalysed by Delta24-sterol reductase: DHCR24.
- Cholesterol <=> Cholesterol ester. Acyl-CoA + Cholesterol <=> CoA + Cholesterol ester (R01461, EC 2.3.1.26). Catalysed by sterol O-acyltransferase: SOAT2 (102181472), SOAT1 (102186791).
- Cholesterol ester => Cholesterol. Cholesterol ester + H2O <=> Cholesterol + Fatty acid (R01462, EC 3.1.1.13). Catalysed by lysosomal acid lipase/cholesteryl ester hydrolase: LIPA (102169934); bile salt-stimulated lipase: CEL (102179573).
- Calcidiol => Secalciferol. Calcidiol + 2 Reduced adrenal ferredoxin + 2 H+ + Oxygen <=> Secalciferol + 2 Oxidized adrenal ferredoxin + H2O (R09516, EC 1.14.15.16). Catalysed by vitamin D3 24-hydroxylase: CYP24A1 (102178921).
- Calcitriol => Calcitetrol. Calcitriol + 2 Reduced adrenal ferredoxin + 2 H+ + Oxygen <=> Calcitetrol + 2 Oxidized adrenal ferredoxin + H2O (R09515, EC 1.14.15.16). Catalysed by vitamin D3 24-hydroxylase: CYP24A1.

Modules complete in this genome
- Cholecalciferol biosynthesis (M00103)
- Cholesterol biosynthesis, FPP => cholesterol (M00101)
